Transport, Outer Membrane in Streptomyces albidoflavus NRRL B 1271
Subsystem of EMBL GEMs Streptomyces albidoflavus NRRL B 1271, a genome-scale metabolic model of Streptomyces albidoflavus NRRL B 1271. It holds 14 reactions and 1 gene.
The model file names no subsystems; reactions are grouped by the subsystem or pathway that their identifiers have in BiGG, VMH, KEGG or MetaCyc, so a group may be only a fragment of its pathway.

- 2-Dehydro-D-gluconate [extracellular space] <-> 2-Dehydro-D-gluconate [periplasm]. Ketogluconate transport via diffusion  extracellular to periplasm, no gene assigned.
- 4-Hydroxybenzaldehyde [extracellular space] <-> 4-Hydroxybenzaldehyde [periplasm]. 4-hydroxybenzaldehyde transport via diffusion (extracellular to periplasm), no gene assigned.
- 4-Hydroxybenzoate [extracellular space] <-> 4-Hydroxybenzoate [periplasm]. 4-Hydroxybenzoate transport (extracellular), no gene assigned.
- Adenosine [extracellular space] <-> Adenosine [periplasm]. Adenosine transport via diffusion (extracellular to periplasm), no gene assigned.
- Arsenate [extracellular space] <-> Arsenate [periplasm]. Arsenate transporter (extracellular to periplasm), no gene assigned.
- Benzaldehyde [periplasm] <-> Benzaldehyde [extracellular space]. Benzaldehyde transport via diffusion (Extra-organism to periplasm), no gene assigned.
- Benzoate [extracellular space] <-> Benzoate [periplasm]. Benzoate transport via diffusion (extracellular to periplasm), no gene assigned.
- Choline sulfate [extracellular space] <-> Choline sulfate [periplasm]. CHOLS LPAREN ex RPAREN, no gene assigned.
- Deoxyadenosine [extracellular space] <-> Deoxyadenosine [periplasm]. Deoxyadenosine transport via diffusion (extracellular to periplasm), no gene assigned.
- Deoxycytidine [extracellular space] <-> Deoxycytidine [periplasm]. Deoxycytidine transport via diffusion (extracellular to periplasm), no gene assigned.
- 4-Hydroxyphenylacetate [extracellular space] <-> 4-Hydroxyphenylacetate [periplasm]. 4-hydroxyphenylacetate transport via diffusion (extracellular to periplasm), encoded by WP_015507164.1.
- Protoheme [periplasm] -> Protoheme [extracellular space]. Protoheme transport irreversible out via diffusion (periplasm to extracellular), no gene assigned.
- Tetradecenoate (n-C14:1) [extracellular space] -> Tetradecenoate (n-C14:1) [periplasm]. Tetradecenoate transport via facilitated irreversible diffusion (extracellular to periplasm), no gene assigned.
- Uridine [extracellular space] <-> Uridine [periplasm]. Uridine transport via diffusion (extracellular to periplasm), no gene assigned.